Pathway: Efferocytosis - Azospira oryzae
KEGG pathway dsu04148
Organism: Azospira oryzae (Prokaryotes > Bacteria > Betaproteobacteria > Azospira)
Genes are placed on KEGG's reference pathway by orthology. The organism may not use every step.
Class: Cellular Processes > Transport and catabolism

Genes
* Dsui_0671: arginase family hydrolase, arginase/agmainase/formiminoglutamate hydrolase [K01476; EC 3.5.3.1]
* Dsui_1812: ubiquinol-cytochrome c reductase, iron-sulfur subunit [K00411; EC 7.1.1.8]
